Pathway: RNA polymerase - Borreliella americana
KEGG pathway bame03020
Organism: Borreliella americana (Prokaryotes > Bacteria > Spirochaetota > Borreliella)
Genes are placed on KEGG's reference pathway by orthology. The organism may not use every step.
Class: Genetic Information Processing > Transcription

Genes
  rpoB (QIA01_01900): DNA-directed RNA polymerase subunit beta [K03043; EC 2.7.7.6]
  rpoC (QIA01_01895): DNA-directed RNA polymerase subunit beta' [K03046; EC 2.7.7.6]
  QIA01_02500: DNA-directed RNA polymerase subunit alpha [K03040; EC 2.7.7.6]
